# Base excision repair - Waddlia chondrophila
KEGG pathway wch03410
Organism: Waddlia chondrophila (Prokaryotes > Bacteria > Chlamydiota > Waddlia)
The steps and any description are KEGG's general ones. This genome's genes are matched to them by orthology.
Class: Genetic Information Processing > Replication and repair

Base excision repair (BER) is the predominant DNA damage repair pathway for the processing of small base lesions, derived from oxidation and alkylation damages. BER is normally defined as DNA repair initiated by lesion-specific DNA glycosylases and completed by either of the two sub-pathways: short-patch BER where only one nucleotide is replaced and long-patch BER where 2-13 nucleotides are replaced. Each sub-pathway of BER relies on the formation of protein complexes that assemble at the site of the DNA lesion and facilitate repair in a coordinated fashion. This process of complex formation appears to provide an increase in specificity and efficiency to the BER pathway, thereby facilitating the maintenance of genome integrity by preventing the accumulation of highly toxic repair intermediates.

Genes:
- nth (wcw_1786): endonuclease III [K10773; EC 3.2.2.-, 4.2.99.18]
- ung (wcw_1890): uracil-DNA glycosylase [K03648; EC 3.2.2.27]
- mutY (wcw_0043): A/G-specific adenine glycosylase MutY [K03575; EC 3.2.2.31]
- tag (wcw_0653): DNA-3-methyladenine glycosylase I [K01246; EC 3.2.2.20]
- nfo (wcw_1567): Endonuclease IV [K01151; EC 3.1.21.2]
- polA (wcw_1645): DNA polymerase I [K02335; EC 2.7.7.7]
- recJ (wcw_1681): single-stranded-DNA-specific exonuclease RecJ [K07462; EC 3.1.-.-]
- ligA (wcw_1228): NAD-dependent DNA ligase LigA [K01972; EC 6.5.1.2]
